Molybdopterin biosynthesis in Microbotryum intermedium

Class: Cofactor biosynthesis. Proteins placed by automatic annotation (unreviewed entries).

Member: molybdopterin molybdotransferase (EC 2.10.1.1); molybdopterin adenylyltransferase (EC 2.7.7.75). Genes: BQ2448_1870 (A0A238FHF7)
  adenylyl-molybdopterin + molybdate = Mo-molybdopterin + AMP + H(+) [RHEA:35047]
  molybdopterin + ATP + H(+) = adenylyl-molybdopterin + diphosphate [RHEA:31331]
Member: cyclic pyranopterin monophosphate synthase (EC 4.6.1.17); GTP 3',8-cyclase (EC 4.1.99.22). Genes: BQ2448_5307 (A0A238F9E6)
  (8S)-3',8-cyclo-7,8-dihydroguanosine 5'-triphosphate = cyclic pyranopterin phosphate + diphosphate [RHEA:49580]
  GTP + AH2 + S-adenosyl-L-methionine = (8S)-3',8-cyclo-7,8-dihydroguanosine 5'-triphosphate + 5'-deoxyadenosine + L-methionine + A + H(+) [RHEA:49576]
